KBase model GCF_000517625.1: Transport
Organism: Halostagnicola larsenii XH-48
44 reactions and 43 genes.
The model file names no subsystems; reactions are grouped by the subsystem or pathway that their identifiers have in BiGG, VMH, KEGG or MetaCyc, so a group may be only a fragment of its pathway.

reaction | equation | compartment | EC | gene rule | PMID
rxn10344_c0: Lead (Pb+2) ABC transporter | H2O [cytosol] + ATP [cytosol] + Pb [cytosol] → ADP [cytosol] + Phosphate [cytosol] + H+ [cytosol] + Pb [extracellular space] | several | - | HALLA_RS16800 and HALLA_RS08305 and HALLA_RS03960 and HALLA_RS18795 and HALLA_RS04135 and HALLA_RS15030 | -
rxn05542_c0: oligopeptide-transporting ATPase | H2O [cytosol] + ATP [cytosol] + L-alanylglycine [extracellular space] → ADP [cytosol] + Phosphate [cytosol] + H+ [cytosol] + L-alanylglycine [cytosol] | several | 3.6.3.23, 3.A.1.5.- | (HALLA_RS18150 and HALLA_RS16870 and HALLA_RS00185 and HALLA_RS03110) or (HALLA_RS17920 and HALLA_RS18140) or (HALLA_RS03115 and HALLA_RS07600 and HALLA_RS00190) or HALLA_RS16845 or (HALLA_RS03080 and HALLA_RS18135 and HALLA_RS17385 and HALLA_RS18575) | -
rxn05545_c0: Dipeptide transport via ABC system (ala-thr) | H2O [cytosol] + ATP [cytosol] + ala-L-Thr-L [extracellular space] → ADP [cytosol] + Phosphate [cytosol] + H+ [cytosol] + ala-L-Thr-L [cytosol] | several | 3.A.1.5.- | (HALLA_RS16870 and HALLA_RS18150 and HALLA_RS00185 and HALLA_RS03110) or (HALLA_RS17920 and HALLA_RS18140) or (HALLA_RS03115 and HALLA_RS07600 and HALLA_RS00190) or HALLA_RS16845 or (HALLA_RS03080 and HALLA_RS18135 and HALLA_RS17385 and HALLA_RS18575) | -
rxn11268_c0: phosphate ABC transporter permease protein | PPi [cytosol] + H+ [cytosol] → PPi [extracellular space] + H+ [extracellular space] | several | - | HALLA_RS13995 and HALLA_RS14055 | -
rxn05541_c0: Dipeptide transport via ABC system (ala-glu) | H2O [cytosol] + ATP [cytosol] + ala-L-glu-L [extracellular space] → ADP [cytosol] + Phosphate [cytosol] + H+ [cytosol] + ala-L-glu-L [cytosol] | several | 3.A.1.5.- | (HALLA_RS16870 and HALLA_RS18150 and HALLA_RS00185 and HALLA_RS03110) or (HALLA_RS17920 and HALLA_RS18140) or (HALLA_RS03115 and HALLA_RS07600 and HALLA_RS00190) or HALLA_RS16845 or (HALLA_RS03080 and HALLA_RS18135 and HALLA_RS17385 and HALLA_RS18575) | -
rxn05647_c0: salicin transport via PEP:Pyr PTS | Phosphoenolpyruvate [cytosol] + Salicin [extracellular space] ⇌ Pyruvate [cytosol] + Salicin-6P [cytosol] | several | - | ptsP and HALLA_RS02625 and ptsP | -
rxn05539_c0: oligopeptide-transporting ATPase | H2O [cytosol] + ATP [cytosol] + Cys-Gly [extracellular space] → ADP [cytosol] + Phosphate [cytosol] + H+ [cytosol] + Cys-Gly [cytosol] | several | 3.6.3.23, 3.A.1.5.- | (HALLA_RS18150 and HALLA_RS16870 and HALLA_RS00185 and HALLA_RS03110) or (HALLA_RS17920 and HALLA_RS18140) or (HALLA_RS03115 and HALLA_RS07600 and HALLA_RS00190) or HALLA_RS16845 or (HALLA_RS03080 and HALLA_RS18135 and HALLA_RS17385 and HALLA_RS18575) | -
rxn05466_c0: Ammonia transport via diffusion | NH3 [extracellular space] ⇌ NH3 [cytosol] | several | - | HALLA_RS00285 | -
rxn05535_c0: oligopeptide-transporting ATPase | H2O [cytosol] + ATP [cytosol] + Gly-Met [extracellular space] → ADP [cytosol] + Phosphate [cytosol] + H+ [cytosol] + Gly-Met [cytosol] | several | 3.6.3.23, 3.A.1.5.- | (HALLA_RS18150 and HALLA_RS16870 and HALLA_RS00185 and HALLA_RS03110) or (HALLA_RS17920 and HALLA_RS18140) or (HALLA_RS03115 and HALLA_RS07600 and HALLA_RS00190) or HALLA_RS16845 or (HALLA_RS03080 and HALLA_RS18135 and HALLA_RS17385 and HALLA_RS18575) | -
rxn10113_c0: cytochrome oxidase bo3 (ubiquinol-8: 2.5 protons) | 0.5 O2 [cytosol] + 2.5 H+ [cytosol] + Ubiquinol-8 [cytosol] → H2O [cytosol] + 2.5 H+ [extracellular space] + Ubiquinone-8 [cytosol] | several | - | (HALLA_RS11450 and HALLA_RS11445) or sdhC | -
rxn05533_c0: oligopeptide-transporting ATPase | H2O [cytosol] + ATP [cytosol] + ala-L-asp-L [extracellular space] → ADP [cytosol] + Phosphate [cytosol] + H+ [cytosol] + ala-L-asp-L [cytosol] | several | 3.6.3.23, 3.A.1.5.- | (HALLA_RS18150 and HALLA_RS16870 and HALLA_RS00185 and HALLA_RS03110) or (HALLA_RS17920 and HALLA_RS18140) or (HALLA_RS03115 and HALLA_RS07600 and HALLA_RS00190) or HALLA_RS16845 or (HALLA_RS03080 and HALLA_RS18135 and HALLA_RS17385 and HALLA_RS18575) | -
rxn12850_c0: Gly-Phe ABC transporters | H2O [cytosol] + ATP [cytosol] + Gly-Phe [extracellular space] → ADP [cytosol] + Phosphate [cytosol] + H+ [cytosol] + Gly-Phe [cytosol] | several | 3.A.1.5.- | (HALLA_RS18150 and HALLA_RS16870 and HALLA_RS00185 and HALLA_RS03110) or (HALLA_RS17920 and HALLA_RS18140) or (HALLA_RS03115 and HALLA_RS07600 and HALLA_RS00190) or HALLA_RS16845 or (HALLA_RS03080 and HALLA_RS18135 and HALLA_RS17385 and HALLA_RS18575) | -
rxn12848_c0: Gly-Cys ABC transporters | H2O [cytosol] + ATP [cytosol] + Gly-Cys [extracellular space] → ADP [cytosol] + Phosphate [cytosol] + H+ [cytosol] + Gly-Cys [cytosol] | several | 3.A.1.5.- | (HALLA_RS18150 and HALLA_RS16870 and HALLA_RS00185 and HALLA_RS03110) or (HALLA_RS17920 and HALLA_RS18140) or (HALLA_RS03115 and HALLA_RS07600 and HALLA_RS00190) or HALLA_RS16845 or (HALLA_RS03080 and HALLA_RS18135 and HALLA_RS17385 and HALLA_RS18575) | -
rxn05547_c0: oligopeptide-transporting ATPase | H2O [cytosol] + ATP [cytosol] + Gly-Gln [extracellular space] → ADP [cytosol] + Phosphate [cytosol] + H+ [cytosol] + Gly-Gln [cytosol] | several | 3.6.3.23, 3.A.1.5.- | (HALLA_RS18150 and HALLA_RS16870 and HALLA_RS00185 and HALLA_RS03110) or (HALLA_RS17920 and HALLA_RS18140) or (HALLA_RS03115 and HALLA_RS07600 and HALLA_RS00190) or HALLA_RS16845 or (HALLA_RS03080 and HALLA_RS18135 and HALLA_RS17385 and HALLA_RS18575) | -
rxn05515_c0: ATP phosphohydrolase (vitamin B12-importing) | H2O [cytosol] + ATP [cytosol] + Vitamin B12r [extracellular space] → ADP [cytosol] + Phosphate [cytosol] + H+ [cytosol] + Vitamin B12r [cytosol] | several | 3.6.3.33 | btuC | -
rxn05527_c0: cytosine transport in via proton symport | H+ [extracellular space] + Cytosine [extracellular space] ⇌ H+ [cytosol] + Cytosine [cytosol] | several | - | codB | -
rxn10571_c0: Mg2+-importing ATPase | H2O [cytosol] + ATP [cytosol] + Mg [extracellular space] → ADP [cytosol] + Phosphate [cytosol] + H+ [cytosol] + Mg [cytosol] | several | 3.6.3.2, 7.2.2.m | - | -
rxn05312_c0: Inorganic phosphate transporter | Phosphate [cytosol] + H+ [cytosol] → Phosphate [extracellular space] + H+ [extracellular space] | several | 2.A.20.-.- | HALLA_RS13995 and HALLA_RS14055 | -
rxn12851_c0: Gly-Try ABC transporters | H2O [cytosol] + ATP [cytosol] + Gly-Tyr [extracellular space] → ADP [cytosol] + Phosphate [cytosol] + H+ [cytosol] + Gly-Tyr [cytosol] | several | 3.A.1.5.- | (HALLA_RS18150 and HALLA_RS16870 and HALLA_RS00185 and HALLA_RS03110) or (HALLA_RS17920 and HALLA_RS18140) or (HALLA_RS03115 and HALLA_RS07600 and HALLA_RS00190) or HALLA_RS16845 or (HALLA_RS03080 and HALLA_RS18135 and HALLA_RS17385 and HALLA_RS18575) | -
rxn05209_c0: Proton sodium antiport | H+ [cytosol] + Na+ [extracellular space] ⇌ H+ [extracellular space] + Na+ [cytosol] | several | - | (HALLA_RS03710 and HALLA_RS14630) or (HALLA_RS03710 and HALLA_RS14630 and arcD) | -
rxn05544_c0: oligopeptide-transporting ATPase | H2O [cytosol] + ATP [cytosol] + Ala-Leu [extracellular space] → ADP [cytosol] + Phosphate [cytosol] + H+ [cytosol] + Ala-Leu [cytosol] | several | 3.6.3.23, 3.A.1.5.- | (HALLA_RS16870 and HALLA_RS18150 and HALLA_RS00185 and HALLA_RS03110) or (HALLA_RS17920 and HALLA_RS18140) or (HALLA_RS03115 and HALLA_RS07600 and HALLA_RS00190) or HALLA_RS16845 or (HALLA_RS03080 and HALLA_RS18135 and HALLA_RS17385 and HALLA_RS18575) | -
rxn05537_c0: oligopeptide-transporting ATPase | H2O [cytosol] + ATP [cytosol] + gly-asp-L [extracellular space] → ADP [cytosol] + Phosphate [cytosol] + H+ [cytosol] + gly-asp-L [cytosol] | several | 3.6.3.23 | (HALLA_RS18150 and HALLA_RS16870 and HALLA_RS00185 and HALLA_RS03110) or (HALLA_RS17920 and HALLA_RS18140) or (HALLA_RS03115 and HALLA_RS07600 and HALLA_RS00190) or HALLA_RS16845 or (HALLA_RS03080 and HALLA_RS18135 and HALLA_RS17385 and HALLA_RS18575) | -
rxn05627_c0: nitrate transport in via proton symport | H+ [extracellular space] + Nitrate [extracellular space] ⇌ H+ [cytosol] + Nitrate [cytosol] | several | - | HALLA_RS13445 and HALLA_RS01345 | -
rxn05201_c0: Hypoxanthine ion-coupled transport | H+ [extracellular space] + HYXN [extracellular space] ⇌ H+ [cytosol] + HYXN [cytosol] | several | - | HALLA_RS09705 | -
rxn05538_c0: Dipeptide transport via ABC system (gly-pro-L) | H2O [cytosol] + ATP [cytosol] + gly-pro-L [extracellular space] → ADP [cytosol] + Phosphate [cytosol] + H+ [cytosol] + gly-pro-L [cytosol] | several | 3.A.1.5.- | (HALLA_RS18150 and HALLA_RS16870 and HALLA_RS00185 and HALLA_RS03110) or (HALLA_RS17920 and HALLA_RS18140) or (HALLA_RS03115 and HALLA_RS07600 and HALLA_RS00190) or HALLA_RS16845 or (HALLA_RS03080 and HALLA_RS18135 and HALLA_RS17385 and HALLA_RS18575) | -
rxn10043_c0: cytochrome-c oxidase (H+/e- = 2) | 0.5 O2 [cytosol] + 6 H+ [cytosol] + 2 Cytochrome c2+ [cytosol] ⇌ H2O [cytosol] + 4 H+ [extracellular space] + 2 Cytochrome c3+ [cytosol] | several | 1.9.3.1 | coxB and coxB and HALLA_RS18790 and HALLA_RS10300 | -
rxn12849_c0: Gly-Leu ABC transporters | H2O [cytosol] + ATP [cytosol] + Gly-Leu [extracellular space] → ADP [cytosol] + Phosphate [cytosol] + H+ [cytosol] + Gly-Leu [cytosol] | several | 3.A.1.5.- | (HALLA_RS16870 and HALLA_RS18150 and HALLA_RS00185 and HALLA_RS03110) or (HALLA_RS17920 and HALLA_RS18140) or (HALLA_RS03115 and HALLA_RS07600 and HALLA_RS00190) or HALLA_RS16845 or (HALLA_RS03080 and HALLA_RS18135 and HALLA_RS17385 and HALLA_RS18575) | -
rxn05223_c0: Biotin ABC transporter | H2O [cytosol] + ATP [cytosol] + BIOT [extracellular space] → ADP [cytosol] + Phosphate [cytosol] + H+ [cytosol] + BIOT [cytosol] | several | - | HALLA_RS03360 | -
rxn05468_c0: O2 transport via diffusion | O2 [extracellular space] ⇌ O2 [cytosol] | several | - | - | -
rxn05187_c0: Vitamin ABC transport | H2O [cytosol] + ATP [cytosol] + Vitamin B12 [extracellular space] → ADP [cytosol] + Phosphate [cytosol] + H+ [cytosol] + Vitamin B12 [cytosol] | several | - | btuC | -
rxn09692_c0: choline transport via proton symport | H+ [extracellular space] + Choline [extracellular space] ⇌ H+ [cytosol] + Choline [cytosol] | several | - | HALLA_RS14125 and HALLA_RS19430 | -
rxn05534_c0: Dipeptide transport via ABC system (gly-glu) | H2O [cytosol] + ATP [cytosol] + gly-glu-L [extracellular space] → ADP [cytosol] + Phosphate [cytosol] + H+ [cytosol] + gly-glu-L [cytosol] | several | - | (HALLA_RS16870 and HALLA_RS18150 and HALLA_RS00185 and HALLA_RS03110) or (HALLA_RS17920 and HALLA_RS18140) or (HALLA_RS03115 and HALLA_RS07600 and HALLA_RS00190) or HALLA_RS16845 or (HALLA_RS03080 and HALLA_RS18135 and HALLA_RS17385 and HALLA_RS18575) | -
rxn05540_c0: oligopeptide-transporting ATPase | H2O [cytosol] + ATP [cytosol] + Ala-Gln [extracellular space] → ADP [cytosol] + Phosphate [cytosol] + H+ [cytosol] + Ala-Gln [cytosol] | several | 3.6.3.23, 3.A.1.5.- | (HALLA_RS18150 and HALLA_RS16870 and HALLA_RS00185 and HALLA_RS03110) or (HALLA_RS17920 and HALLA_RS18140) or (HALLA_RS03115 and HALLA_RS07600 and HALLA_RS00190) or HALLA_RS16845 or (HALLA_RS03080 and HALLA_RS18135 and HALLA_RS17385 and HALLA_RS18575) | -
rxn05536_c0: Dipeptide transport via ABC system (met-ala) | H2O [cytosol] + ATP [cytosol] + met-L-ala-L [extracellular space] → ADP [cytosol] + Phosphate [cytosol] + H+ [cytosol] + met-L-ala-L [cytosol] | several | 3.A.1.5.- | (HALLA_RS18150 and HALLA_RS16870 and HALLA_RS00185 and HALLA_RS03110) or (HALLA_RS17920 and HALLA_RS18140) or (HALLA_RS03115 and HALLA_RS07600 and HALLA_RS00190) or HALLA_RS16845 or (HALLA_RS03080 and HALLA_RS18135 and HALLA_RS17385 and HALLA_RS18575) | -
rxn05546_c0: Dipeptide transport via ABC system (gly-asn) | H2O [cytosol] + ATP [cytosol] + gly-asn-L [extracellular space] → ADP [cytosol] + Phosphate [cytosol] + H+ [cytosol] + gly-asn-L [cytosol] | several | 3.A.1.5.- | (HALLA_RS18150 and HALLA_RS16870 and HALLA_RS00185 and HALLA_RS03110) or (HALLA_RS17920 and HALLA_RS18140) or (HALLA_RS03115 and HALLA_RS07600 and HALLA_RS00190) or HALLA_RS16845 or (HALLA_RS03080 and HALLA_RS18135 and HALLA_RS17385 and HALLA_RS18575) | -
rxn05543_c0: oligopeptide-transporting ATPase | H2O [cytosol] + ATP [cytosol] + Ala-His [extracellular space] → ADP [cytosol] + Phosphate [cytosol] + H+ [cytosol] + Ala-His [cytosol] | several | 3.6.3.23, 3.A.1.5.- | (HALLA_RS18150 and HALLA_RS16870 and HALLA_RS00185 and HALLA_RS03110) or (HALLA_RS17920 and HALLA_RS18140) or (HALLA_RS03115 and HALLA_RS07600 and HALLA_RS00190) or HALLA_RS16845 or (HALLA_RS03080 and HALLA_RS18135 and HALLA_RS17385 and HALLA_RS18575) | -
rxn05467_c0: CO2 transporter via diffusion | CO2 [extracellular space] ⇌ CO2 [cytosol] | several | - | - | -
rxn05651_c0: sulfate transport in via proton symport | Sulfate [extracellular space] + H+ [extracellular space] → Sulfate [cytosol] + H+ [cytosol] | several | 2.A.53.-.- | - | -
rxn10474_c0: cobalt transport in/out via permease (no H+) | Co2+ [extracellular space] → Co2+ [cytosol] | several | - | - | -
rxn10473_c0: chlorideion transport out via diffusion | Cl- [extracellular space] → Cl- [cytosol] | several | - | - | -
rxn10481_c0: Copper transport via ABC system | H2O [cytosol] + ATP [cytosol] + Cu2+ [extracellular space] → ADP [cytosol] + Phosphate [cytosol] + Cu2+ [cytosol] + H+ [cytosol] | several | - | HALLA_RS16800 and HALLA_RS08305 and HALLA_RS03960 and HALLA_RS18795 and HALLA_RS04135 and HALLA_RS15030 | -
rxn05528_c0: Copper-transporting ATPase | H2O [cytosol] + ATP [cytosol] + Cu2+ [cytosol] → ADP [cytosol] + Phosphate [cytosol] + Cu2+ [extracellular space] + H+ [cytosol] | several | 3.6.3.-, 3.6.3.4, 3.A.3.-.- | HALLA_RS16800 and HALLA_RS08305 and HALLA_RS03960 and HALLA_RS18795 and HALLA_RS15030 and HALLA_RS04135 | -
rxn10945_c0: EX_pro_L_e | L-Proline [cytosol] ⇌ L-Proline [extracellular space] | several | - | HALLA_RS08090 | -
rxn05638_c0: L-proline transport in via proton symport | H+ [extracellular space] + L-Proline [extracellular space] ⇌ H+ [cytosol] + L-Proline [cytosol] | several | - | HALLA_RS08090 | -